Chorismate biosynthesis in Clavispora lusitaniae ATCC 42720

Class: Metabolic intermediate biosynthesis. Proteins placed by automatic annotation (unreviewed entries).

Sub-pathway: chorismate from D-erythrose 4-phosphate and phosphoenolpyruvate
Step 7 of 7: chorismate synthase (EC 4.2.3.5). Genes: CLUG_01491 (C4XZV9)
  5-O-(1-carboxyvinyl)-3-phosphoshikimate = chorismate + phosphate [RHEA:21020]
